Protein modification > phosphorylation > TKL protein kinase superfamily > MLK protein kinase families > protein kinase (MLK-PP2C)
Zostera marina, MapMan bin assignment (PLAZA 5.0)

Identifier: 18.4.1.31.3
Parent bin: Protein modification > phosphorylation > TKL protein kinase superfamily > MLK protein kinase families

Genes assigned to this bin (1):
- Zosma03g00750
